Organism: Helianthus annuus
Source: MapMan bin assignment (PLAZA 5.0)

Genes assigned to this bin (1):
- HanXRQChr03g0082351

MapMan bin: Chromatin organisation > nucleosome remodeling > other chromatin remodeling activities > SSO1653-like group > chromatin remodeling factor (Mot1)
Identifier: 12.4.8.2.2
Parent bin: Chromatin organisation > nucleosome remodeling > other chromatin remodeling activities > SSO1653-like group
